S-adenosyl-L-methionine biosynthesis in Pedionomus torquatus

Class: Amino-acid biosynthesis. Proteins placed by automatic annotation (unreviewed entries).

Sub-pathway: S-adenosyl-L-methionine from L-methionine
Step 1 of 1: methionine adenosyltransferase (EC 2.5.1.6). Genes: Mat2a (PEDTOR_R11784, A0A7K6NM31), Mat1a (PEDTOR_R09020, A0A7K6NWU0)
  L-methionine + ATP + H2O = S-adenosyl-L-methionine + phosphate + diphosphate [RHEA:21080]

Not placed at a step:
Other members. Genes: Mat2b (PEDTOR_R09661, A0A7K6NIG6)
